DNA replication in Indicator maculatus

Class: Genetic information processing. Proteins placed by automatic annotation (unreviewed entries).

Member: ribonucleoside-diphosphate reductase (EC 1.17.4.1). Genes: Rrm1_0 (INDMAC_R12958, A0A7L1GA30)
  a 2'-deoxyribonucleoside 5'-diphosphate + [thioredoxin]-disulfide + H2O = a ribonucleoside 5'-diphosphate + [thioredoxin]-dithiol [RHEA:23252]
